DNA replication in Aquabacterium lacunae

Class: Genetic information processing. Proteins placed by automatic annotation (unreviewed entries).

Member: ribonucleoside-diphosphate reductase (EC 1.17.4.1). Genes: EYS42_01480 (A0A4Q9H250), EYS42_01475 (A0A4Q9H3M9)
  a 2'-deoxyribonucleoside 5'-diphosphate + [thioredoxin]-disulfide + H2O = a ribonucleoside 5'-diphosphate + [thioredoxin]-dithiol [RHEA:23252]
